Organism: Echidnella lutea. Proteins placed by automatic annotation (unreviewed entries).

Sub-pathway: protoheme from protoporphyrin-IX
Step 1 of 1: protoporphyrin ferrochelatase (EC 4.98.1.1); coproporphyrin ferrochelatase (EC 4.99.1.9). Genes: hemH (SAMN05421640_0046, A0A239EAL8)
  heme b + 2 H(+) = protoporphyrin IX + Fe(2+) [RHEA:22584]
  Fe-coproporphyrin III + 2 H(+) = coproporphyrin III + Fe(2+) [RHEA:49572]

Pathway: protoheme biosynthesis (porphyrin-containing compound metabolism) in Echidnella lutea.
